Sulfur metabolism - Drosophila ananassae
KEGG pathway dan00920
Organism: Drosophila ananassae (Eukaryotes > Animals > Insects > Diptera)
Genes are placed on KEGG's reference pathway by orthology. The organism may not use every step.
Class: Metabolism > Energy metabolism

Sulfur is an essential element for life and the metabolism of organic sulfur compounds plays an important role in the global sulfur cycle. Sulfur occurs in various oxidation states ranging from +6 in sulfate to -2 in sulfide (H2S). Sulfate reduction can occur in both an energy consuming assimilatory pathway and an energy producing dissimilatory pathway. The assimilatory pathway, which is found in a wide range of organisms, produces reduced sulfur compounds for the biosynthesis of S-containing amino acids and does not lead to direct excretion of sulfide. In the dissimilatory pathway, which is restricted to obligatory anaerobic bacterial and archaeal lineages, sulfate (or sulfur) is the terminal electron acceptor of the respiratory chain producing large quantities of inorganic sulfide. Both pathways start from the activation of sulfate by reaction with ATP to form adenylyl sulfate (APS). In the assimilatory pathway APS is converted to 3'-phosphoadenylyl sulfate (PAPS) and then reduced to sulfite, and sulfite is further reduced to sulfide by the assimilatory sulfite reductase. In the dissimilatory pathway APS is directly reduced to sulfite, and sulfite is further reduced to sulfide by the dissimilatory sulfite reductase. The capacity for oxidation of sulfur is quite widespread among bacteria and archaea, comprising phototrophs and chemolithoautotrophs. The SOX (sulfur-oxidation) system is a well-known sulfur oxidation pathway and is found in both photosynthetic and non-photosynthetic sulfur-oxidizing bacteria. Green sulfur bacteria and purple sulfur bacteria carry out anoxygenic photosynthesis with reduced sulfur compounds such as sulfide and elemental sulfur, as well as thiosulfate (in some species with the SOX system), as the electron donor for photoautotrophic growth. In some chemolithoautotrophic sulfur oxidizers (such as Thiobacillus denitrificans), it has been suggested that dissimilatory sulfur reduction enzymes operate in the reverse direction, forming a sulfur oxidation pathway from sulfite to APS and then to sulfate.

## Reactions
Sulfate <=> Adenylyl sulfate. ATP + Sulfate <=> Diphosphate + Adenylyl sulfate (R00529, EC 2.7.7.4). Catalysed by 3'-phosphoadenosine 5'-phosphosulfate synthase: Papss (6506239).
Adenylyl sulfate => 3'-Phosphoadenylyl sulfate. ATP + Adenylyl sulfate <=> ADP + 3'-Phosphoadenylyl sulfate (R00509, EC 2.7.1.25). Catalysed by 3'-phosphoadenosine 5'-phosphosulfate synthase: Papss.
3'-Phosphoadenylyl sulfate => Adenylyl sulfate. 3'-Phosphoadenylyl sulfate + H2O <=> Adenylyl sulfate + Orthophosphate (R00508, EC 3.1.3.7). Catalysed by 3'(2'), 5'-bisphosphate nucleotidase: 6501438; Golgi-resident PAP phosphatase: 6503561.
Sulfite => Sulfate. Sulfite + Oxygen + H2O <=> Sulfate + Hydrogen peroxide (R00533, EC 1.8.3.1). Catalysed by sulfite oxidase: shop (6502009).
Hydrogen sulfide => S-Sulfanylglutathione. Hydrogen sulfide + Glutathione + Quinone <=> S-Sulfanylglutathione + Hydroquinone (R11929, EC 1.8.5.8). Catalysed by eukaryotic sulfide quinone oxidoreductase: Sqor (6493435).
S-Sulfanylglutathione => Sulfite. S-Sulfanylglutathione + Oxygen + H2O <=> Glutathione + Sulfite (R08678, EC 1.13.11.18). Catalysed by sulfur dioxygenase: 26514905.
Methanethiol => Hydrogen sulfide. Methanethiol + Oxygen + H2O <=> Hydrogen sulfide + Formaldehyde + Hydrogen peroxide (R01851, EC 1.8.3.4). Catalysed by methanethiol oxidase: 116654516, 116655263, 116655264, 6500191, 6500192, 6500193.

## Compounds on the reference map, across all species
Acetate; Succinate; 3'-Phosphoadenylyl sulfate; Adenosine 3',5'-bisphosphate; Sulfate; L-Serine; Acetaldehyde; Sulfur; Sulfite; L-Cysteine; L-Homocysteine; Adenylyl sulfate; Taurine; L-Homoserine; Hydrogen sulfide; Thiosulfate; Methanethiol; Dimethyl sulfide; O-Acetyl-L-serine; O-Succinyl-L-homoserine; Trithionate; Tetrathionate; 2-(Methylthio)ethanesulfonate; S,S-Dimethyl-beta-propiothetin; 3-(Methylthio)propanoate; Dimethyl sulfone; Dimethyl sulfoxide; Methanesulfonic acid; Alkanesulfonate; S-Sulfanylglutathione; Polysulfide; 3-(Methylthio)propanoyl-CoA; 3-(Methylthio)acryloyl-CoA; Protein-trisulfide

## Related pathways
Glycine, serine and threonine metabolism; Cysteine and methionine metabolism
